# Oxidative phosphorylation - Thermospira aquatica
KEGG pathway taqu00190
Organism: Thermospira aquatica (Prokaryotes > Bacteria > Spirochaetota > Thermospira)
Genes are placed on KEGG's reference pathway by orthology. The organism may not use every step.
Only part of this genome's gene assignments is listed here.
Class: Metabolism > Energy metabolism

[Reactions]
* Ubiquinone + NADH + H+ => Ubiquinol + NAD+. Ubiquinone + NADH + H+ + 4 H+ <=> Ubiquinol + NAD+ + 4 H+ (R11945, EC 7.1.1.2). Catalysed by NADH-quinone oxidoreductase subunit E: KDW03_01360; NADH-quinone oxidoreductase subunit F: nuoF (KDW03_01345).

[Other genes on the map]
* ppk1 (KDW03_10680): polyphosphate kinase 1 [K00937; EC 2.7.4.1]
* KDW03_07110: inorganic pyrophosphatase [K01507; EC 3.6.1.1]
* KDW03_05380: V-type ATP synthase subunit A [K02117; EC 7.1.2.2, 7.2.2.1]
* KDW03_11665: V-type ATP synthase subunit A [K02117; EC 7.1.2.2, 7.2.2.1]
